One subsystem of AGORA2 Desmospora sp 8437, a genome-scale metabolic model of Desmospora sp 8437, version 2.01: 13 reactions and 19 genes.

reaction | equation | compartment | EC | gene rule | PMID
aldehyde dehydrogenase (aminoacetaldehyde, nad[c]) | Aminoacetaldehyde + H2O + NAD+ ⇌ Glycine + 2 H+ + NADH | cytosol | 1.2.1.3 | HMPREF9374_RS16225 or HMPREF9374_RS14375 or HMPREF9374_RS01075 | -
Acetyl-CoA:carbon-dioxide ligase (ADP-forming) | Acetyl-CoA + Carboxybiotin-carboxyl-carrier protein → Holocarboxylase (biotin covalent bound to Lys residue of apoC) + Malonyl-CoA | cytosol | 6.4.1.2 | (HMPREF9374_RS17265 or HMPREF9374_RS01490) and (HMPREF9374_RS17270 or HMPREF9374_RS01490) | -
acylphosphatase (2) | Acetyl phosphate + H2O → Acetate + H+ + phosphate | cytosol | 3.6.1.7 | HMPREF9374_RS02295 | -
2-Oxogluterate synthase | CO2 + NADH + Succinyl-CoA → 2-Oxoglutarate + CoA + NAD+ | cytosol | 1.2.4.2, 1.8.1.4, 2.3.1.61 | HMPREF9374_RS06580 or HMPREF9374_RS06575 | -
alcohol dehydrogenase (glycerol) | D-Glyceraldehyde + H+ + NADH ⇌ Glycerol + NAD+ | cytosol | 1.1.1.1 | HMPREF9374_RS16845 or HMPREF9374_RS02415 | -
alcohol dehydrogenase (butanol) | butanol + NAD+ ⇌ Butanal + H+ + NADH | cytosol | 1.1.1.- | unknown gene and HMPREF9374_RS08065 | -
Hydroxyacylglutathione Hydrolase | H2O + (R)-S-lactoylglutathionate(1-) → Reduced glutathione + H+ + D-lactate | cytosol | 3.1.2.6 | HMPREF9374_RS04680 | -
L-Lactate dehydrogenase, irreversible | 2 Ferricytochrome c + L-lactate → 2 Ferrocytochrome C + 2 H+ + Pyruvate | cytosol | - | HMPREF9374_RS06305 | -
pyruvate oxidase | H2O + Pyruvate + Ubiquinone-8 → Acetate + CO2 + Ubiquinol-8 | cytosol | 1.2.2.2 | HMPREF9374_RS16365 or HMPREF9374_RS13810 | -
L-Lactate dehydrogenase (ubiquinone) | L-lactate + Ubiquinone-8 → Pyruvate + Ubiquinol-8 | cytosol | 1.1.2.3 | HMPREF9374_RS06305 | -
L-Lactate dehydrogenase (menaquinone) | L-lactate + Menaquinone 8 → Menaquinol 8 + Pyruvate | cytosol | 1.1.2.3 | HMPREF9374_RS06305 | -
Malic Enzyme (NADP) | L-malate + NADP+ → CO2 + NADPH + Pyruvate | cytosol | 1.1.1.40 | HMPREF9374_RS17255 or HMPREF9374_RS10325 | -
Methylglyoxal Synthase | Dihydroxyacetone phosphate → methylglyoxal + phosphate | cytosol | 4.2.3.3 | HMPREF9374_RS02145 | -

Genes: HMPREF9374_RS16225, HMPREF9374_RS14375, HMPREF9374_RS01075, HMPREF9374_RS17265, HMPREF9374_RS01490, HMPREF9374_RS17270, HMPREF9374_RS02295, HMPREF9374_RS06580, HMPREF9374_RS06575, HMPREF9374_RS16845, HMPREF9374_RS02415, HMPREF9374_RS08065, HMPREF9374_RS04680, HMPREF9374_RS06305, HMPREF9374_RS17255, HMPREF9374_RS10325, HMPREF9374_RS02145, HMPREF9374_RS16365, HMPREF9374_RS13810

Subsystem: Pyruvate metabolism